Tardiphaga sp. vice154

Carbohydrate-active enzymes of this genome, by CAZy family (locus or protein name [GenBank protein]).
Taxonomy ID: 2592814
Lineage: cellular organisms; Bacteria; Pseudomonadati; Pseudomonadota; Alphaproteobacteria; Hyphomicrobiales; Nitrobacteraceae; Tardiphaga; unclassified Tardiphaga
Glycoside Hydrolases (GH) in 40 proteins; GlycosylTransferases (GT) in 52 proteins; Polysaccharide Lyases (PL) in 1 proteins; Carbohydrate Esterases (CE) in 6 proteins; Carbohydrate-Binding Modules (CBM) in 5 proteins

GH1
  FIU28_00510 [QDM19797.1]
  FIU28_16660 [QDM24520.1]
GH3
  FIU28_15405 (NagZ) [QDM22385.1]
GH5
  FIU28_25075 (fragment) [QDM24680.1]
GH8
  FIU28_06415 [QDM20800.1]
GH10
  FIU28_19335 [QDM23064.1]
GH13
  FIU28_06680 [QDM20849.1]
  FIU28_08685 (TreS) [QDM21185.1]
  FIU28_08665 (TreY) [QDM21181.1]
  FIU28_06685 [QDM20850.1]
  FIU28_08690 (fragment) [QDM21186.1]
  FIU28_22295 (TreS) [QDM23575.1]
GH15
  FIU28_08700 [QDM21188.1]
GH17
  FIU28_15095 [QDM24496.1]
GH17+GT2
  FIU28_15105 [QDM22328.1]
GH19
  FIU28_11035 [QDM21612.1]
  FIU28_16710 [QDM22612.1]
GH23
  FIU28_09235 (fragment) [QDM21287.1]
  FIU28_17595 [QDM22765.1]
  FIU28_15880 [QDM22468.1]
  FIU28_15660 [QDM24504.1]
GH39
  FIU28_16880 [QDM24525.1]
GH50
  FIU28_00515 (fragment) [QDM19798.1]
GH77
  FIU28_08695 (MalQ) [QDM21187.1]
GH94
  FIU28_07255 [QDM20933.1]
GH102
  FIU28_01480 [QDM19968.1]
GH103
  FIU28_05600 [QDM20660.1]
  FIU28_09105 [QDM21261.1]
  FIU28_23380 [QDM24648.1]
  FIU28_04315 [QDM24308.1]
  FIU28_13960 [QDM22137.1]
GH113
  FIU28_12865 [QDM21941.1]
GH176
  FIU28_02825 [QDM20209.1]
GH186
  FIU28_25170 [QDM24077.1]
GT2
  FIU28_12245 [QDM21828.1]
  FIU28_06425 (BcsA) [QDM20802.1]
  FIU28_00265 [QDM19754.1]
  FIU28_11110 [QDM21624.1]
  FIU28_16800 [QDM22626.1]
  FIU28_14775 [QDM24488.1]
  FIU28_18985 [QDM23005.1]
  FIU28_19040 [QDM23015.1]
  FIU28_17960 [QDM22828.1]
  FIU28_16795 [QDM22625.1]
  FIU28_19125 [QDM23030.1]
  FIU28_25165 (MdoH) [QDM24076.1]
  FIU28_21065 [QDM23355.1]
GT2+GT2
  FIU28_19105 [QDM23028.1]
GT2+GT4
  FIU28_16815 [QDM22629.1]
GT2+GTnc
  FIU28_19025 [QDM23013.1]
GT4
  FIU28_02815 [QDM20207.1]
  FIU28_12260 [QDM21830.1]
  FIU28_18225 [QDM24552.1]
  FIU28_19350 [QDM23066.1]
  FIU28_16925 [QDM22647.1]
  FIU28_16885 [QDM22640.1]
  FIU28_16865 [QDM22637.1]
  FIU28_18415 [QDM22907.1]
  FIU28_19345 [QDM23065.1]
  FIU28_16785 [QDM22623.1]
  FIU28_25055 [QDM24061.1]
  FIU28_19315 [QDM23061.1]
GT5
  FIU28_08015 (GlgA) [QDM21066.1]
GT9
  FIU28_18215 (WaaF) [QDM22873.1]
GT19
  FIU28_12725 (LpxB) [QDM21914.1]
GT20
  FIU28_25965 [QDM24199.1]
GT25
  FIU28_22670 [QDM23639.1]
GT26
  FIU28_25080 [QDM24681.1]
  FIU28_19340 [QDM24576.1]
GT28
  FIU28_09360 (MurG) [QDM21309.1]
GT30
  FIU28_21000 [QDM23343.1]
GT35
  FIU28_23805 [QDM23846.1]
GT41
  FIU28_18705 [QDM22957.1]
GT51
  FIU28_10805 [QDM21574.1]
  FIU28_13705 [QDM22093.1]
  FIU28_24560 (MtgA) [QDM23972.1]
  FIU28_24705 [QDM23996.1]
  FIU28_14790 (PbpC) [QDM22276.1]
GT84+GH189+GH94
  FIU28_04775 [QDM20537.1]
GT119
  FIU28_09355 (FtsW) [QDM21308.1]
GT121
  FIU28_22665 [QDM23638.1]
GTnc
  FIU28_10685 [QDM24421.1]
  FIU28_23065 [QDM23709.1]
PL12
  FIU28_16870 [QDM22638.1]
CE4
  FIU28_13360 [QDM22037.1]
  FIU28_11980 [QDM21786.1]
  FIU28_18625 (PuuE) [QDM22941.1]
  FIU28_11985 [QDM24439.1]
  FIU28_14825 [QDM22281.1]
CE11
  FIU28_09410 [QDM21319.1]
CBM48+GH13
  FIU28_08675 (GlgX) [QDM21183.1]
  FIU28_08670 (TreZ) [QDM21182.1]
  FIU28_06665 (GlgX) [QDM20846.1]
  FIU28_08680 (GlgB) [QDM21184.1]
CBM50+CBM50
  FIU28_15350 [QDM22374.1]